Phytoene biosynthesis in Pseudofrankia asymbiotica

Class: Carotenoid biosynthesis. Proteins placed by automatic annotation (unreviewed entries).

Other members. Genes: BL253_23535 (A0A1V2I770), BL253_13600 (A0A1V2IDH9)
